# Novobiocin biosynthesis - Candidatus Contubernalis alkaliaceticus
KEGG pathway calk00401
Organism: Candidatus Contubernalis alkaliaceticus (Prokaryotes > Bacteria > other Bacillota > Contubernalis)
Projected from a reference pathway through KEGG orthologs, so not all of it need apply to this organism.
Class: Metabolism > Biosynthesis of other secondary metabolites

[Reactions]
L-Tyrosine <=> 3-(4-Hydroxyphenyl)pyruvate. L-Tyrosine + 2-Oxoglutarate <=> 3-(4-Hydroxyphenyl)pyruvate + L-Glutamate (R00734, EC 2.6.1.1, 2.6.1.9). Catalysed by aspartate aminotransferase: HUE98_13225; histidinol-phosphate aminotransferase: HUE98_04665.
Prephenate => 3-(4-Hydroxyphenyl)pyruvate. Prephenate + NAD+ <=> 3-(4-Hydroxyphenyl)pyruvate + CO2 + NADH + H+ (R01728, EC 1.3.1.12). Catalysed by prephenate dehydrogenase: HUE98_12855.
